A KEGG organism pathway
Organism: Fenollaria massiliensis (Prokaryotes > Bacteria > Clostridia > Fenollaria)
The steps and any description are KEGG's general ones. This genome's genes are matched to them by orthology.
Only part of this genome's gene assignments is listed here.

[Reaction sequence 1]
1) Dimethylallyl diphosphate + Isopentenyl diphosphate => Geranyl diphosphate. Dimethylallyl diphosphate + Isopentenyl diphosphate <=> Diphosphate + Geranyl diphosphate (R01658, EC 2.5.1.1). Catalysed by geranylgeranyl diphosphate synthase, type II: M1R53_03780.
2) Geranyl diphosphate + Isopentenyl diphosphate => trans,trans-Farnesyl diphosphate. Geranyl diphosphate + Isopentenyl diphosphate <=> Diphosphate + trans,trans-Farnesyl diphosphate (R02003, EC 2.5.1.10). Catalysed by geranylgeranyl diphosphate synthase, type II: M1R53_03780.
3) trans,trans-Farnesyl diphosphate + Isopentenyl diphosphate => Geranylgeranyl diphosphate. trans,trans-Farnesyl diphosphate + Isopentenyl diphosphate <=> Diphosphate + Geranylgeranyl diphosphate (R02061, EC 2.5.1.29). Catalysed by geranylgeranyl diphosphate synthase, type II: M1R53_03780.

[Reaction sequence 2 (genes listed for only part of it)]
1) D-Glyceraldehyde 3-phosphate + Pyruvate <=> 1-Deoxy-D-xylulose 5-phosphate. Reaction R05636.
2) 1-Deoxy-D-xylulose 5-phosphate => 2-C-Methyl-D-erythritol 4-phosphate. Reaction R05688.
3) 2-C-Methyl-D-erythritol 4-phosphate => 4-(Cytidine 5'-diphospho)-2-C-methyl-D-erythritol. 2-C-Methyl-D-erythritol 4-phosphate + CTP <=> 4-(Cytidine 5'-diphospho)-2-C-methyl-D-erythritol + Diphosphate (R05633, EC 2.7.7.60). Catalysed by 2-C-methyl-D-erythritol 4-phosphate cytidylyltransferase: ispD (M1R53_06450).
4) 4-(Cytidine 5'-diphospho)-2-C-methyl-D-erythritol => 2-Phospho-4-(cytidine 5'-diphospho)-2-C-methyl-D-erythritol. 4-(Cytidine 5'-diphospho)-2-C-methyl-D-erythritol + ATP <=> 2-Phospho-4-(cytidine 5'-diphospho)-2-C-methyl-D-erythritol + ADP (R05634, EC 2.7.1.148). Catalysed by 4-diphosphocytidyl-2-C-methyl-D-erythritol kinase: ispE (M1R53_06225).
5) 2-Phospho-4-(cytidine 5'-diphospho)-2-C-methyl-D-erythritol => 2-C-Methyl-D-erythritol 2,4-cyclodiphosphate. 2-Phospho-4-(cytidine 5'-diphospho)-2-C-methyl-D-erythritol <=> 2-C-Methyl-D-erythritol 2,4-cyclodiphosphate + CMP (R05637, EC 4.6.1.12). Catalysed by 2-C-methyl-D-erythritol 2,4-cyclodiphosphate synthase: ispF (M1R53_06445).
6) 2-C-Methyl-D-erythritol 2,4-cyclodiphosphate => 1-Hydroxy-2-methyl-2-butenyl 4-diphosphate. 2-C-Methyl-D-erythritol 2,4-cyclodiphosphate + 2 Reduced ferredoxin <=> 1-Hydroxy-2-methyl-2-butenyl 4-diphosphate + H2O + 2 Oxidized ferredoxin (R08689, EC 1.17.7.1). Catalysed by (E)-4-hydroxy-3-methylbut-2-enyl-diphosphate synthase: ispG (M1R53_04145). Alternatively: 1-Hydroxy-2-methyl-2-butenyl 4-diphosphate + H2O + Oxidized flavodoxin <=> 2-C-Methyl-D-erythritol 2,4-cyclodiphosphate + Reduced flavodoxin (R10859, EC 1.17.7.3). Catalysed by (E)-4-hydroxy-3-methylbut-2-enyl-diphosphate synthase: ispG.
7) 1-Hydroxy-2-methyl-2-butenyl 4-diphosphate => Isopentenyl diphosphate. Reaction R05884.
8) Isopentenyl diphosphate <=> Dimethylallyl diphosphate (R01123, EC 5.3.3.2). Catalysed by isopentenyl-diphosphate Delta-isomerase: fni (M1R53_06800).

[Further reactions]
trans,trans-Farnesyl diphosphate => di-trans,poly-cis-Undecaprenyl diphosphate. trans,trans-Farnesyl diphosphate + 8 Isopentenyl diphosphate <=> di-trans,poly-cis-Undecaprenyl diphosphate + 8 Diphosphate (R06447, EC 2.5.1.31). Catalysed by undecaprenyl diphosphate synthase: M1R53_04130.

The pathway described above: Terpenoid backbone biosynthesis - Fenollaria massiliensis
KEGG pathway fms00900
Class: Metabolism > Metabolism of terpenoids and polyketides

[Modules complete in this genome]
C10-C20 isoprenoid biosynthesis, bacteria (M00364)
